A KEGG organism pathway
Organism: Mycolicibacterium anyangense (Prokaryotes > Bacteria > Actinomycetota > Mycolicibacterium)
Derived from the reference map by orthology, which does not show that the pathway is active here.

## Reactions
- Dolichyl phosphate D-mannose + [Protein]-L-serine <=> Dolichyl phosphate + G13027 (R07620, EC 2.4.1.109). Catalysed by dolichyl-phosphate-mannose-protein mannosyltransferase: MANY_28550.

The pathway described above: Other types of O-glycan biosynthesis - Mycolicibacterium anyangense
KEGG pathway many00514
Class: Metabolism > Glycan biosynthesis and metabolism
